Organism: Magnolia biondii
Source: MapMan bin assignment (PLAZA 5.0)

Genes assigned to this bin (1):
- MBI10_g15972_MAGBIO

MapMan bin: Cell cycle organisation > mitosis and meiosis > meiotic recombination > meiotic crossover > FANCM-MHF DNA remodeling complex > component MHF2
Identifier: 13.3.5.5.4.3
Parent bin: Cell cycle organisation > mitosis and meiosis > meiotic recombination > meiotic crossover > FANCM-MHF DNA remodeling complex
